O-Antigen nucleotide sugar biosynthesis - Nitrosopumilus sp. K4
KEGG pathway nip00541
Organism: Nitrosopumilus sp. K4 (Prokaryotes > Archaea > Nitrososphaerota > Nitrosopumilus)
Genes are placed on KEGG's reference pathway by orthology. The organism may not use every step.
Class: Metabolism > Glycan biosynthesis and metabolism

Reactions
* D-Glucose 1-phosphate <=> CDP-glucose. CTP + D-Glucose 1-phosphate <=> Diphosphate + CDP-glucose (R00956, EC 2.7.7.33). Catalysed by glucose-1-phosphate cytidylyltransferase: rfbF (NsoK4_00385).
* UDP-2,3-diacetamido-2,3-dideoxy-alpha-D-glucuronate <=> UDP-2,3-diacetamido-2,3-dideoxy-alpha-D-mannuronate (R09600, EC 5.1.3.23). Catalysed by UDP-GlcNAc3NAcA epimerase: wecB (NsoK4_08535).
* dTDP-4-oxo-6-deoxy-D-glucose <=> dTDP-4-dehydro-beta-L-rhamnose (R06514, EC 5.1.3.13). Catalysed by dTDP-4-dehydrorhamnose 3,5-epimerase: rfbC (NsoK4_00395).
* GDP-mannose => GDP-4-dehydro-6-deoxy-D-mannose. GDP-mannose <=> GDP-4-dehydro-6-deoxy-D-mannose + H2O (R00888, EC 4.2.1.47). Catalysed by GDPmannose 4,6-dehydratase: NsoK4_00450.
* D-Mannose 1-phosphate <=> GDP-mannose. GTP + D-Mannose 1-phosphate <=> Diphosphate + GDP-mannose (R00885, EC 2.7.7.13). Catalysed by mannose-1-phosphate guanylyltransferase: NsoK4_05645, NsoK4_06295.
